A KEGG organism pathway
Organism: Ictidomys tridecemlineatus (thirteen-lined ground squirrel) (Eukaryotes > Animals > Mammals > Rodents)
Derived from the reference map by orthology, which does not show that the pathway is active here.

[Interactions and regulation (reference wiring, genes placed by orthology)]
Lama1/Lama2 binds Dag1.
Dag1 binds Dag1.
Dag1 binds Dmd (missing interaction).
Dag1 binds the complex of Sgcd + Sgcg/Sgcz + Sgcb + Sgca/Sgce.
Dmd binds Actb/Actg1/101954496 [ACTB_G1] (missing interaction).
101957991 [MHC2] group (101957991 [MHC2], 101958908 [MHC2], 101959667 [MHC2], 101961309 [MHC2], 101963197 [MHC2], 101963482 [MHC2], 101963772 [MHC2], 101966699 [MHC2], 101968188 [MHC2], 101968486 [MHC2], 101968779 [MHC2], 101969065 [MHC2], 101970595 [MHC2], 101970873 [MHC2]) activates 110598275 [TRBV]/120891809 [TRBV].
Cd55 indirectly activates Fyn and Abl1/Abl2.
Fyn activates Cav1 by phosphorylation.
Abl1/Abl2 activates Rac1/Rac2/Rac3.
Sspn binds the complex of Sgcd + Sgcg/Sgcz + Sgcb + Sgca/Sgce.
Cav3 binds Nos1.
Nos1 binds the complex of Snta1/Sntb2/Sntb1 + Dtna + Dmd.
Cd40lg activates Cd40.
101954959 [MHC1] group (101954959 [MHC1], 101956844 [MHC1], 101958159 [MHC1], 101958851 [MHC1], 101959493 [MHC1], 101960640 [MHC1], 101960945 [MHC1], 101961020 [MHC1], 101961596 [MHC1], 101965888 [MHC1], 101966190 [MHC1], 101966484 [MHC1], 101967338 [MHC1], 101967717 [MHC1], 101967997 [MHC1], 101972759 [MHC1], 101974336 [MHC1], 101976867 [MHC1], 101977967 [MHC1], 120889226 [MHC1]) activates 110598275 [TRBV]/120891809 [TRBV].
Cd80/Cd86 activates Cd28.
Icam1 activates Itgal/Itgb2.
Casp8 activates Bid.
Bid indirectly activates 101955750 [CYC] group (101955750 [CYC], 101956388 [CYC], 101957481 [CYC], 101972402 [CYC], 101973277 [CYC], 101974249 [CYC], 101976326 [CYC], 101978532 [CYC], 106144614 [CYC]).
101955750 [CYC] group activates Casp9.
Casp9 activates Casp3/101967214 [CASP3].

[Genes]
101967214: caspase 3 [K02187; EC 3.4.22.56]
Casp3 (101975129): caspase-3 isoform X1 [K02187; EC 3.4.22.56]
Cd40 (101968821): tumor necrosis factor receptor superfamily member 5 isoform X1 [K03160]
Cd40lg (101972569): CD40 ligand isoform X1 [K03161]
Eif4g3 (101956704): translation initiation factor 4G [K03260]
Eif4g1 (101958210): translation initiation factor 4G [K03260]
Eif4g2 (101978589): translation initiation factor 4G [K03260]
Cd55 (101973255): (RefSeq) complement decay-accelerating factor isoform X3 [K04006]
Rac1 (101963776): ras-related C3 botulinum toxin substrate 1 [K04392]
Casp8 (101958442): caspase-8 isoform X1 [K04398; EC 3.4.22.61]
Casp9 (101968688): caspase-9 [K04399; EC 3.4.22.62]
Ccnd1 (120889971): G1/S-specific cyclin-D1 [K04503]
Bid (101957874): BH3 interacting domain death agonist [K04726]
Cd80 (101967768): T-lymphocyte activation antigen CD80 [K05412]
Cd86 (101970355): T-lymphocyte activation antigen CD86 isoform X3 [K05413]
Lama1 (101964329): laminin subunit alpha-1 [K05637]
Lama2 (101972502): laminin subunit alpha-2 isoform X1 [K05637]
101954496: actin beta/gamma 1 [K05692]
Actb (101958638): actin, cytoplasmic 1 [K05692]
Actg1 (101958696): actin, cytoplasmic 2 [K05692]
Fyn (101965086): tyrosine-protein kinase Fyn isoform X1 [K05703; EC 2.7.10.2]
Itgal (101956163): integrin alpha-L isoform X1 [K05718]
Dag1 (101967102): dystroglycan 1 [K06265]
Cav1 (101974112): caveolin-1 isoform X1 [K06278]
Itgb2 (101964244): integrin beta-2 [K06464]
Cd28 (101966932): T-cell-specific surface glycoprotein CD28 [K06470]
Icam1 (101962037): intercellular adhesion molecule 1 isoform X2 [K06490]
Abl1 (101956926): tyrosine-protein kinase ABL1 [K06619; EC 2.7.10.2]
101954959: saoe class I histocompatibility antigen, A alpha chain-like isoform X3 [K06751]
101956844: HLA class I histocompatibility antigen, B alpha chain-like [K06751]
101958159: H-2 class I histocompatibility antigen, Q10 alpha chain-like [K06751]
101958851: patr class I histocompatibility antigen, B-2 alpha chain-like [K06751]
101959493: HLA class I histocompatibility antigen, alpha chain G-like isoform X2 [K06751]
101960640: H-2 class I histocompatibility antigen, Q7 alpha chain-like [K06751]
101960945: H-2 class I histocompatibility antigen, Q10 alpha chain-like [K06751]
101961020: popy Class I histocompatibility antigen, A-1 alpha chain-like [K06751]
101961596: patr class I histocompatibility antigen, A-108 alpha chain-like [K06751]
101965888: patr class I histocompatibility antigen, A-2 alpha chain-like isoform X4 [K06751]
101966190: class I histocompatibility antigen, Gogo-B*0101 alpha chain-like [K06751]
101966484: HLA class I histocompatibility antigen, B alpha chain-like isoform X4 [K06751]
101967338: class I histocompatibility antigen, Gogo-OKO alpha chain-like [K06751]
101967717: saoe class I histocompatibility antigen, A alpha chain-like [K06751]
101967997: patr class I histocompatibility antigen, A-126 alpha chain-like isoform X4 [K06751]
101972759: popy Class I histocompatibility antigen, A-1 alpha chain-like [K06751]
101974336: H-2 class I histocompatibility antigen, alpha chain-like [K06751]
101976867: patr class I histocompatibility antigen, CH28 alpha chain-like [K06751]
101977967: LOW QUALITY PROTEIN: saoe class I histocompatibility antigen, A alpha chain-like [K06751]
120889226: zinc-alpha-2-glycoprotein-like [K06751]
101957991: MHC class II antigen [K06752]
101958908: MHC class II antigen [K06752]
101959667: MHC class II antigen [K06752]
101961309: MHC class II antigen [K06752]
101963197: MHC class II antigen [K06752]
101963482: MHC class II antigen [K06752]
101963772: MHC class II antigen [K06752]
101966699: MHC class II antigen [K06752]
101968188: MHC class II antigen [K06752]
101968486: MHC class II antigen [K06752]
101968779: MHC class II antigen [K06752]
101969065: MHC class II antigen [K06752]
101970595: MHC class II antigen [K06752]
101970873: MHC class II antigen [K06752]
Cxadr (101961340): coxsackievirus and adenovirus receptor isoform X1 [K06788]
Prf1 (101954445): perforin 1 [K07818]
Rac2 (101973902): ras-related C3 botulinum toxin substrate 2 [K07860]
Rac3 (101960404): ras-related C3 botulinum toxin substrate 3 [K07861]
101955750: cytochrome c [K08738]
101956388: cytochrome c [K08738]
101957481: cytochrome c [K08738]
101972402: cytochrome c [K08738]
101973277: cytochrome c [K08738]
101974249: cytochrome c [K08738]
101976326: cytochrome c [K08738]
101978532: cytochrome c [K08738]
106144614: cytochrome c [K08738]
Abl2 (101978453): tyrosine-protein kinase ABL2 isoform X1 [K08887; EC 2.7.10.2]
Dmd (101958964): dystrophin [K10366]
110598275: T-cell receptor beta chain V region [K10785]
120891809: T-cell receptor beta chain V region [K10785]
Sgcd (101954348): delta-sarcoglycan [K12563]
Sgcg (101975363): gamma-sarcoglycan [K12564]
Sgca (101961612): alpha-sarcoglycan [K12565]
Sgcb (101969934): beta-sarcoglycan [K12566]
Cav3 (101965951): caveolin-3 [K12959]
Nos1 (101957059): nitric oxide synthase, brain [K13240; EC 1.14.13.39]
Sspn (101962768): sarcospan [K22194]
Snta1 (101962493): alpha-syntrophin [K24063]
Sntb2 (101964912): beta-syntrophin [K24064]
Sntb1 (101967514): beta-syntrophin [K24064]
Dtna (101971416): dystrobrevin alpha [K26998]
Sgce (101954836): epsilon-sarcoglycan [K27061]
Sgcz (101956476): zeta-sarcoglycan [K27062]

The pathway described above: Viral myocarditis - Ictidomys tridecemlineatus (thirteen-lined ground squirrel)
KEGG pathway iti05416
Class: Human Diseases > Cardiovascular disease
